Organism: Phyllostachys edulis
Source: MapMan bin assignment (PLAZA 5.0)

Genes assigned to this bin (2):
- PH02Gene00591
- PH02Gene01932

MapMan bin: Protein biosynthesis > mRNA quality control > NGD No-Go Decay > peptidyl-tRNA hydrolase (VMS1)
Identifier: 17.3.3.3
Parent bin: Protein biosynthesis > mRNA quality control > NGD No-Go Decay
